One subsystem of 488730.15 (emmamglass/ProbioticsAndWomensHealth), a genome-scale metabolic model of Burkholderia arboris: 15 reactions and 15 genes.
The model file names no subsystems; reactions are grouped by the subsystem or pathway that their identifiers have in BiGG, VMH, KEGG or MetaCyc, so a group may be only a fragment of its pathway.
Identifiers like azz:DEW08_08080 are KEGG genes, often of other species, which seem to stand in for this genome's matching genes.

1. (E)-4-hydroxy-3-methylbut-2-en-1-yl-diphosphate:oxidized ferredoxin, EC 1.17.7.1
   2-C-methyl-D-erythritol2-4-cyclodiphosphate + 2 H+ + 2 Reducedferredoxin <=> 1-Hydroxy-2-methyl-2-butenyl 4-diphosphate + H2O + 2 Oxidizedferredoxin  (cytosol)
   Genes: azz:DEW08_08080 or bac:BamMC406_1723

2. (E)-4-hydroxy-3-methylbut-2-en-1-yl diphosphate reductase, EC 1.17.1.2
   NADH + H+ + 1-Hydroxy-2-methyl-2-butenyl 4-diphosphate => H2O + NAD + DMAPP  (cytosol)
   Genes: mtho:MOTHE_c13140 or bch:Bcen2424_2499 or bstl:BBJ41_27535

3. (2E,6E)-farnesyl diphosphate synthetase, EC 2.5.1.1
   DMAPP + Isopentenyldiphosphate => PPi + H+ + Geranyldiphosphate  (cytosol)
   Genes: bced:DM42_4177

4. (2E,6E)-farnesyl diphosphate synthase, EC 2.5.1.10
   Geranyldiphosphate + Isopentenyldiphosphate => PPi + H+ + Farnesyldiphosphate  (cytosol)
   Genes: bced:DM42_4177

5. (2E,6E)-Farnesyl-Diphosphate:Isopentenyl-Diphosphate Farnesyltranstransferase (Adding 5 Isopentenyl Units), EC 2.5.1.90
   5 Isopentenyldiphosphate + Farnesyldiphosphate => 5 PPi + 5 H+ + Farnesylfarnesylgeraniol  (cytosol)
   Genes: bpyr:ABD05_08500

6. (E)-4-hydroxy-3-methylbut-2-en-1-yl diphosphate reductase, EC 1.17.1.2
   NADPH + H+ + 1-Hydroxy-2-methyl-2-butenyl 4-diphosphate => H2O + NADP + Isopentenyldiphosphate  (cytosol)
   Genes: mtho:MOTHE_c13140 or bch:Bcen2424_2499 or bstl:BBJ41_27535

7. Di-Trans,Poly-Cis-Decaprenyl-Diphosphate:Isopentenyl-Diphosphate, EC 2.5.1.31
   7 Isopentenyldiphosphate + trans,trans,cis-Geranylgeranyl diphosphate => Bactoprenyl diphosphate + 7 PPi + 7 H+  (cytosol)
   Genes: bcn:Bcen_6062

8. Isopentenyl Phosphate Kinase, EC 2.7.4.-, 2.7.4.26
   ATP + H+ + Isopentenyl phosphate <=> ADP + Isopentenyldiphosphate  (cytosol)

9. Cdp-Me Kinase, EC 2.7.1.148
   4--cytidine5-diphospho-2-C-methyl-D-erythritol + ATP <=> 2-phospho-4--cytidine5-diphospho-2-C-methyl-D-erythritol + ADP + H+  (cytosol)
   Genes: bmec:WJ16_14270 or rgl:CS053_13765

10. (R)-Mevalonate:NADP+ oxidoreductase (CoA acylating), EC 1.1.1.34
   Mevalonic acid + 2 NADP + CoA <=> 2 NADPH + 2 H+ + HMG-CoA  (cytosol)
   Genes: mvs:MVIS_1670

11. Hydroxymethylglutaryl-Coa Reductase, EC 1.1.1.88
   2 NAD + CoA + Mevalonic acid <=> 2 NADH + 2 H+ + HMG-CoA  (cytosol)
   Genes: bcm:Bcenmc03_4013

12. 2-C-methyl-D-erythritol 2,4-cyclodiphosphate synthase, EC 4.6.1.12
   CMP + 2-C-methyl-D-erythritol2-4-cyclodiphosphate => 2-phospho-4--cytidine5-diphospho-2-C-methyl-D-erythritol  (cytosol)
   Genes: bsem:WJ12_09750

13. 1-Deoxy-D-xylulose-5-phosphate isomeroreductase, EC 1.1.1.267
   2-C-methyl-D-erythritol4-phosphate + NADP <=> NADPH + H+ + 1-deoxy-D-xylulose5-phosphate  (cytosol)
   Genes: bcn:Bcen_6064

14. Protein-S Isoprenylcysteine O-Methyltransferase, EC 2.1.1.100
   Protein C-terminal S-farnesyl-L-cysteine + S-Adenosyl-L-methionine <=> Protein C-terminal S-farnesyl-L-cysteine methyl ester + S-Adenosyl-homocysteine  (cytosol)
   Genes: xtn:FD63_00170

15. ATP:(R)-mevalonate 5-phosphotransferase, EC 2.7.1.36
   ATP + Mevalonic acid <=> 5-phosphomevalonate + ADP + H+  (cytosol)

Subsystem: Terpenoid backbone biosynthesis